CTP biosynthesis via de novo pathway in Photobacterium carnosum

Class: Pyrimidine metabolism. Proteins placed by automatic annotation (unreviewed entries).

Sub-pathway: UDP from UMP (UMPK route)
Step 1 of 1: UMP kinase (EC 2.7.4.22). Genes: pyrH (CIK00_15800, A0A2N4UPJ0)
  UMP + ATP = UDP + ADP [RHEA:24400]

Sub-pathway: CTP from UDP
Step 2 of 2: CTP synthase (glutamine hydrolyzing) (EC 6.3.4.2). Genes: pyrG (CIK00_17725, A0A2N4UND2)
  UTP + L-glutamine + ATP + H2O = CTP + L-glutamate + ADP + phosphate + 2 H(+) [RHEA:26426]
  L-glutamine + H2O = L-glutamate + NH4(+) [RHEA:15889]
  UTP + NH4(+) + ATP = CTP + ADP + phosphate + 2 H(+) [RHEA:16597]
